Organism: Carpinus fangiana
Source: MapMan bin assignment (PLAZA 5.0)

Genes assigned to this bin (1):
- Cfa012680

MapMan bin: Protein homeostasis > ubiquitin-proteasome system > ubiquitin-fold protein deconjugation > RUB deconjugation > deneddylase activities > hydrolase (UCH3)
Identifier: 19.2.3.3.2.2
Parent bin: Protein homeostasis > ubiquitin-proteasome system > ubiquitin-fold protein deconjugation > RUB deconjugation > deneddylase activities
